S-adenosylmethioninamine biosynthesis in Rousettus aegyptiacus

Class: Amine and polyamine biosynthesis. Proteins placed by automatic annotation (unreviewed entries).

Sub-pathway: S-adenosylmethioninamine from S-adenosyl-L-methionine
Step 1 of 1: adenosylmethionine decarboxylase (EC 4.1.1.50). Genes: HJG63_000618 (A0A7J8K4U2)
  S-adenosyl-L-methionine + H(+) = S-adenosyl 3-(methylsulfanyl)propylamine + CO2 [RHEA:15981]
